Cell wall organisation > cell wall proteins > hydroxyproline-rich glycoprotein activities
Chara braunii, MapMan bin assignment (PLAZA 5.0)

Identifier: 21.4.1
Parent bin: Cell wall organisation > cell wall proteins
Child terms with annotated genes: Cell wall organisation > cell wall proteins > hydroxyproline-rich glycoprotein activities > arabinogalactan-protein activities (1); Cell wall organisation > cell wall proteins > hydroxyproline-rich glycoprotein activities > extensin activities (3)

Cell wall organisation > cell wall proteins > hydroxyproline-rich glycoprotein activities > arabinogalactan-protein activities (1):
CBR_g22043

Cell wall organisation > cell wall proteins > hydroxyproline-rich glycoprotein activities > extensin activities (3):
CBR_g30748, CBR_g4005, CBR_g4006
